MapMan bin: RNA biosynthesis > RNA polymerase II-dependent transcription > transcription elongation > PAF1C transcription initiation and elongation complex > component VIP3/SKI8
Species: Zea mays
Database: MapMan bin assignment (MapMan store resource 537)
Identifier: 15.3.5.1.6
Parent bin: RNA biosynthesis > RNA polymerase II-dependent transcription > transcription elongation > PAF1C transcription initiation and elongation complex

Genes assigned to this bin (1):
- LOC100192788 (uncharacterized LOC100192788)
